Organism: Phyllostachys edulis
Source: MapMan bin assignment (PLAZA 5.0)

Genes assigned to this bin (5):
PH02Gene31829, PH02Gene31831, PH02Gene17101, PH02Gene46586, PH02Gene31832

MapMan bin: Phytohormone action > gibberellin > biosynthesis > ent-kaurene oxidase
Identifier: 11.6.1.3
Parent bin: Phytohormone action > gibberellin > biosynthesis
